One subsystem of Photobacterium_phosphoreum_S22_bc18__testmultiplegenomes.RAST.fbamodel (TheMEMOLab/SalmonMicrobialGenomeAtlas_SMGA), a genome-scale metabolic model of Photobacterium phosphoreum: 9 reactions and 7 genes.
The model file names no subsystems; reactions are grouped by the subsystem or pathway that their identifiers have in BiGG, VMH, KEGG or MetaCyc, so a group may be only a fragment of its pathway.

1. 5-methyltetrahydrofolate:NADP+ oxidoreductase, EC 1.5.1.20
   NADP + 5-Methyltetrahydrofolate <=> NADPH + H+ + 5-10-Methylenetetrahydrofolate  (cytosol_0)
   Genes: Photobacterium_phosphoreum_S22_bc18__testmultiplegenomes.RAST.CDS.3784

2. 5,10-methylenetetrahydrofolate:NADP+ oxidoreductase, EC 1.5.1.5
   NADP + 5-10-Methylenetetrahydrofolate <=> NADPH + 5-10-Methenyltetrahydrofolate  (cytosol_0)
   Genes: Photobacterium_phosphoreum_S22_bc18__testmultiplegenomes.RAST.CDS.1783

3. 5,10-Methenyltetrahydrofolate 5-hydrolase(decyclizing), EC 3.5.4.9
   H2O + 5-10-Methenyltetrahydrofolate <=> H+ + 10-Formyltetrahydrofolate  (cytosol_0)
   Genes: Photobacterium_phosphoreum_S22_bc18__testmultiplegenomes.RAST.CDS.1783

4. rxn03005, EC 2.1.2.2
   2 H+ + Tetrahydrofolate + N-Formyl-GAR <=> H2O + 5-10-Methenyltetrahydrofolate + GAR  (cytosol_0)
   Genes: Photobacterium_phosphoreum_S22_bc18__testmultiplegenomes.RAST.CDS.1973

5. S Aminomethyldihydrolipoylprotein 6S tetrahydrofolate aminomethyltransferase ammonia forming, EC 2.1.2.10
   H2O + 5-10-Methenyltetrahydrofolate <=> H+ + 5-Formyltetrahydrofolate  (cytosol_0)
   Genes: Photobacterium_phosphoreum_S22_bc18__testmultiplegenomes.RAST.CDS.217

6. 5-Formyltetrahydrofolate cyclo-ligase (ADP-forming), EC 6.3.3.2
   ATP + 5-Formyltetrahydrofolate => ADP + Phosphate + 5-10-Methenyltetrahydrofolate  (cytosol_0)
   Genes: Photobacterium_phosphoreum_S22_bc18__testmultiplegenomes.RAST.CDS.2134

7. Formate:tetrahydrofolate ligase (ADP-forming), EC 6.3.4.3
   ATP + Formate + Tetrahydrofolate => ADP + Phosphate + 10-Formyltetrahydrofolate  (cytosol_0)
   Genes: Photobacterium_phosphoreum_S22_bc18__testmultiplegenomes.RAST.CDS.1889

8. 5,6,7,8-Tetrahydrofolate:NADP+ oxidoreductase, EC 1.5.1.3
   NADP + Tetrahydrofolate <=> NADPH + H+ + Dihydrofolate  (cytosol_0)
   Genes: Photobacterium_phosphoreum_S22_bc18__testmultiplegenomes.RAST.CDS.2922

9. Dihydrofolate:NADP+ oxidoreductase, EC 1.5.1.3
   NADP + Dihydrofolate <=> NADPH + H+ + Folate  (cytosol_0)
   Genes: Photobacterium_phosphoreum_S22_bc18__testmultiplegenomes.RAST.CDS.2922

Subsystem: One carbon pool by folate